# Lysine biosynthesis - Moraxella sp. FZFQ2102
KEGG pathway mora00300
Organism: Moraxella sp. FZFQ2102 (Prokaryotes > Bacteria > other Gammaproteobacteria > Moraxella)
Derived from the reference map by orthology, which does not show that the pathway is active here.
Class: Metabolism > Amino acid metabolism

[Lysine biosynthesis, succinyl-DAP pathway, aspartate => lysine (module M00016, complete in this genome)]
1) L-Aspartate => 4-Phospho-L-aspartate. ATP + L-Aspartate <=> ADP + 4-Phospho-L-aspartate (R00480, EC 2.7.2.4). Catalysed by aspartate kinase: NGM44_01055.
2) 4-Phospho-L-aspartate => L-Aspartate 4-semialdehyde. L-Aspartate 4-semialdehyde + Orthophosphate + NADP+ <=> 4-Phospho-L-aspartate + NADPH + H+ (R02291, EC 1.2.1.11). Catalysed by aspartate-semialdehyde dehydrogenase: asd (NGM44_01100).
3) L-Aspartate 4-semialdehyde => (2S,4S)-4-Hydroxy-2,3,4,5-tetrahydrodipicolinate. L-Aspartate 4-semialdehyde + Pyruvate <=> (2S,4S)-4-Hydroxy-2,3,4,5-tetrahydrodipicolinate + H2O (R10147, EC 4.3.3.7). Catalysed by 4-hydroxy-tetrahydrodipicolinate synthase: dapA (NGM44_05795).
4) (2S,4S)-4-Hydroxy-2,3,4,5-tetrahydrodipicolinate => 2,3,4,5-Tetrahydrodipicolinate. 2,3,4,5-Tetrahydrodipicolinate + NAD+ + H2O <=> (2S,4S)-4-Hydroxy-2,3,4,5-tetrahydrodipicolinate + NADH + H+ (R04198, EC 1.17.1.8). Catalysed by 4-hydroxy-tetrahydrodipicolinate reductase: dapB (NGM44_05120). Alternatively: 2,3,4,5-Tetrahydrodipicolinate + NADP+ + H2O <=> (2S,4S)-4-Hydroxy-2,3,4,5-tetrahydrodipicolinate + NADPH + H+ (R04199, EC 1.17.1.8). Catalysed by 4-hydroxy-tetrahydrodipicolinate reductase: dapB.
5) 2,3,4,5-Tetrahydrodipicolinate => N-Succinyl-2-L-amino-6-oxoheptanedioate. Succinyl-CoA + 2,3,4,5-Tetrahydrodipicolinate + H2O <=> CoA + N-Succinyl-2-L-amino-6-oxoheptanedioate (R04365, EC 2.3.1.117). Catalysed by 2,3,4,5-tetrahydropyridine-2,6-dicarboxylate N-succinyltransferase: dapD (NGM44_07570).
6) N-Succinyl-2-L-amino-6-oxoheptanedioate <=> N-Succinyl-LL-2,6-diaminoheptanedioate. N-Succinyl-LL-2,6-diaminoheptanedioate + 2-Oxoglutarate <=> N-Succinyl-2-L-amino-6-oxoheptanedioate + L-Glutamate (R04475, EC 2.6.1.17). Catalysed by acetylornithine/N-succinyldiaminopimelate aminotransferase: NGM44_10820.
7) N-Succinyl-LL-2,6-diaminoheptanedioate => LL-2,6-Diaminoheptanedioate. N-Succinyl-LL-2,6-diaminoheptanedioate + H2O <=> Succinate + LL-2,6-Diaminoheptanedioate (R02734, EC 3.5.1.18). Catalysed by succinyl-diaminopimelate desuccinylase: dapE (NGM44_07500), NGM44_08800, NGM44_08805.
8) LL-2,6-Diaminoheptanedioate <=> meso-2,6-Diaminoheptanedioate (R02735, EC 5.1.1.7). Catalysed by diaminopimelate epimerase: dapF (NGM44_03075).
9) meso-2,6-Diaminoheptanedioate => L-Lysine. meso-2,6-Diaminoheptanedioate <=> L-Lysine + CO2 (R00451, EC 4.1.1.20). Catalysed by diaminopimelate decarboxylase: lysA (NGM44_08230).

[Further reactions]
- meso-2,6-Diaminoheptanedioate => UDP-N-acetylmuramoyl-L-alanyl-gamma-D-glutamyl-meso-2,6-diaminopimelate. ATP + UDP-N-acetylmuramoyl-L-alanyl-D-glutamate + meso-2,6-Diaminoheptanedioate <=> ADP + Orthophosphate + UDP-N-acetylmuramoyl-L-alanyl-gamma-D-glutamyl-meso-2,6-diaminopimelate (R02788, EC 6.3.2.13). Catalysed by UDP-N-acetylmuramoyl-L-alanyl-D-glutamate--2,6-diaminopimelate ligase: NGM44_03315.
- UDP-N-acetylmuramoyl-L-alanyl-gamma-D-glutamyl-meso-2,6-diaminopimelate => UDP-N-acetylmuramoyl-L-alanyl-D-glutamyl-6-carboxy-L-lysyl-D-alanyl-D-alanine. ATP + UDP-N-acetylmuramoyl-L-alanyl-gamma-D-glutamyl-meso-2,6-diaminopimelate + D-Alanyl-D-alanine <=> ADP + Orthophosphate + UDP-N-acetylmuramoyl-L-alanyl-D-glutamyl-6-carboxy-L-lysyl-D-alanyl-D-alanine (R04617, EC 6.3.2.10). Catalysed by UDP-N-acetylmuramoyl-tripeptide--D-alanyl-D-alanine ligase: NGM44_03310.
- L-Homoserine <=> L-Aspartate 4-semialdehyde. L-Homoserine + NAD+ <=> L-Aspartate 4-semialdehyde + NADH + H+ (R01773, EC 1.1.1.3). Catalysed by homoserine dehydrogenase: NGM44_08570.
- L-Homoserine <=> L-Aspartate 4-semialdehyde. L-Homoserine + NADP+ <=> L-Aspartate 4-semialdehyde + NADPH + H+ (R01775, EC 1.1.1.3). Catalysed by homoserine dehydrogenase: NGM44_08570.

[Modules complete in this genome]
- Lysine biosynthesis, succinyl-DAP pathway, aspartate => lysine (M00016)
